Organism: Pseudoxanthomonas composti. Proteins placed by automatic annotation (unreviewed entries).

Member: glutathione gamma-glutamate hydrolase (EC 3.4.19.13); gamma-glutamyltransferase (EC 2.3.2.2). Genes: ggt (EPA99_01150, A0A4Q1K0D6)
  glutathione + H2O = L-cysteinylglycine + L-glutamate [RHEA:28807]
  an N-terminal (5-L-glutamyl)-[peptide] + an alpha-amino acid = 5-L-glutamyl amino acid + an N-terminal L-alpha-aminoacyl-[peptide] [RHEA:23904]
  an S-substituted glutathione + H2O = an S-substituted L-cysteinylglycine + L-glutamate [RHEA:59468]

Pathway: glutathione metabolism (sulfur metabolism) in Pseudoxanthomonas composti.
